Organism: Babesia bigemina. Proteins placed by automatic annotation (unreviewed entries).

Sub-pathway: succinate from succinyl-CoA (ligase route)
Step 1 of 1: succinate--CoA ligase (ADP-forming) (EC 6.2.1.5). Genes: BBBOND_0306870 (A0A061D8D9)
  succinate + ATP + CoA = succinyl-CoA + ADP + phosphate [RHEA:17661]

Sub-pathway: fumarate from succinate (eukaryal route)
Step 1 of 1: succinate dehydrogenase (EC 1.3.5.1). Genes: BBBOND_0209520 (A0A061DAA1), BBBOND_0400960 (A0A061DDQ2)
  a quinone + succinate = fumarate + a quinol [RHEA:40523]

Not placed at a step:
Other members. Genes: BBBOND_0108180 (A0A061D9V3), BBBOND_0301940 (A0A061DDI9)

Pathway: tricarboxylic acid cycle (carbohydrate metabolism) in Babesia bigemina.
